Arginine and proline metabolism in Staphylococcus lutrae ATCC 700373
Subsystem of EMBL GEMs Staphylococcus lutrae ATCC 700373, a genome-scale metabolic model of Staphylococcus lutrae ATCC 700373. It holds 15 reactions and 14 genes.
The model file names no subsystems; reactions are grouped by the subsystem or pathway that their identifiers have in BiGG, VMH, KEGG or MetaCyc, so a group may be only a fragment of its pathway.

1. Carbamoyl-phosphate synthase (glutamine-hydrolysing), EC 6.3.5.5
   2 ATP + L-Glutamine + H2O + Bicarbonate → 2 ADP + Carbamoyl phosphate + L-Glutamate + 2 H+ + Phosphate  (cytosol)
   Genes: WP_085238088.1 and WP_085238089.1

2. Ornithine carbamoyltransferase, EC 2.1.3.3
   Carbamoyl phosphate + Ornithine ⇌ L-Citrulline + H+ + Phosphate  (cytosol)
   Genes: WP_085237161.1

3. Argininosuccinate synthase, EC 6.3.4.5
   L-Aspartate + ATP + L-Citrulline → AMP + N(omega)-(L-Arginino)succinate + H+ + Diphosphate  (cytosol)
   Genes: WP_085237866.1

4. Argininosuccinate lyase, EC 4.3.2.1
   N(omega)-(L-Arginino)succinate ⇌ L-Arginine + Fumarate  (cytosol)
   Genes: WP_085237865.1

5. Arginine decarboxylase, EC 4.1.1.19
   L-Arginine + H+ → Agmatine + CO2  (cytosol)
   Genes: WP_085237499.1

6. Agmatinase, EC 3.5.3.11
   Agmatine + H2O → Putrescine + Urea  (cytosol)
   Genes: WP_085236805.1

7. N-acetylglutamate synthase, EC 2.3.1.1
   Acetyl-CoA + L-Glutamate → N-Acetyl-L-glutamate + CoA + H+  (cytosol)

8. Ornithine cyclodeaminase, EC 4.3.1.12
   Ornithine → Ammonium + L-Proline  (cytosol)
   Genes: WP_085236207.1 or WP_085237651.1

9. Proline dehydrogenase, EC 1.5.99.8
   FAD + L-Proline → 1-Pyrroline-5-carboxylate + FADH2 + H+  (cytosol)
   Genes: WP_085236294.1

10. 1-pyrroline-5-carboxylate dehydrogenase, EC 1.5.1.12
   1-Pyrroline-5-carboxylate + 2 H2O + NAD+ → L-Glutamate + H+ + NADH  (cytosol)
   Genes: WP_085237862.1

11. Pyrroline-5-carboxylate reductase, EC 1.5.1.2
   1-Pyrroline-5-carboxylate + 2 H+ + NADPH → NADP+ + L-Proline  (cytosol)
   Genes: WP_085238351.1

12. Ornithine Decarboxylase, EC 4.1.1.17
   H+ + Ornithine → CO2 + Putrescine  (cytosol)
   Genes: WP_085237499.1

13. Ornithine transaminase, EC 2.6.1.13
   2-Oxoglutarate + Ornithine → L-Glutamate + L-Glutamate 5-semialdehyde  (cytosol)
   Genes: WP_085237863.1

14. L-glutamate 5-semialdehyde dehydratase (spontaneous)
   L-Glutamate 5-semialdehyde → 1-Pyrroline-5-carboxylate + H+ + H2O  (cytosol)
   Genes: none (spontaneous)

15. Succinate-semialdehyde dehydrogenase (NADP), EC 1.2.1.79
   H2O + NADP+ + Succinic semialdehyde → 2 H+ + NADPH + Succinate  (cytosol)
   Genes: WP_085236776.1